Histidine metabolism in unclassified Alistipes (metagenomic species pangenome msp_1026)
Subsystem of Gut microbiome atlas model msp_1026, a genome-scale metabolic model of unclassified Alistipes (metagenomic species pangenome msp_1026). It holds 11 reactions.
The model file names no subsystems; reactions are grouped by the subsystem or pathway that their identifiers have in BiGG, VMH, KEGG or MetaCyc, so a group may be only a fragment of its pathway.

1. 1-(5-Phospho-D-ribosyl)-ATP:pyrophosphate phosphoribosyl-transferase (rxn00789), EC 2.4.2.17
   ATP + PRPP -> PPi + Phosphoribosyl-ATP  (cytosol)

2. Phosphoribosyl-ATP pyrophosphohydrolase (rxn02834), EC 3.6.1.31
   H2O + Phosphoribosyl-ATP -> PPi + Phosphoribosyl-AMP  (cytosol)

3. 1-(5-phospho-D-ribosyl)-AMP 1,6-hydrolase (rxn02835), EC 3.5.4.19
   H2O + Phosphoribosyl-AMP <-> phosphoribosylformiminoaicar-phosphate  (cytosol)

4. N-(5'-Phospho-D-ribosylformimino)-5-amino-1- (rxn03175), EC 5.3.1.16
   phosphoribosylformiminoaicar-phosphate <-> phosphoribulosylformimino-AICAR-phosphate  (cytosol)

5. Imidazole-glycerol-3-phosphate synthase (rxn03135), EC 2.4.2.-, 4.1.3.-, 4.3.2.10
   L-Glutamine + phosphoribulosylformimino-AICAR-phosphate -> L-Glutamate + H+ + D-erythro-imidazol-glycerol-phosphate + AICAR  (cytosol)

6. 5-Amino-2-oxopentanoate:2-oxoglutarate aminotransferase (rxn02320), EC 2.6.1.9
   2-Oxoglutarate + L-histidinol-phosphate <-> L-Glutamate + imidazole acetol-phosphate  (cytosol)

7. Nalpha-(beta-alanyl)-L-histidine hydrolase (rxn00865), EC 3.4.13.3, 3.4.13.20
   H2O + Carnosine <-> beta-Alanine + L-Histidine  (cytosol)

8. 4-imidazolone-5-propanoate amidohydrolase (rxn01642), EC 3.5.2.7
   H2O + 4-Imidazolone-5-propanoate -> N-Formimino-L-glutamate  (cytosol)

9. 4,5-Dihydro-4-oxo-5-imidazolepropanoate hydro-lyase (rxn02085), EC 4.2.1.49
   4-Imidazolone-5-propanoate -> H2O + Urocanate  (cytosol)

10. Imidazole acetaldehyde:NAD+ oxidoreductase (rxn02853), EC 1.2.1.3
   H2O + NAD + Imidazole acetaldehyde -> NADH + 2 H+ + 4-Imidazoleacetate  (cytosol)

11. 3-Methylimidazole acetaldehyde:NAD+ oxidoreductase (rxn03400), EC 1.2.1.5
   H2O + NAD + Methylimidazoleacetaldehyde -> NADH + 2 H+ + Methylimidazoleacetate  (cytosol)